# Vesicle trafficking > endocytic trafficking > ESCRT-mediated sorting > ESCRT-II complex > component VPS36

Organism: Miscanthus sinensis
Source: MapMan bin assignment (PLAZA 5.0)

Genes assigned to this bin (2):
- Misin05G310200
- Misin06G299600

Identifier: 22.4.1.2.3
Parent bin: Vesicle trafficking > endocytic trafficking > ESCRT-mediated sorting > ESCRT-II complex
